Organism: Nocardia ninae NBRC 108245. Proteins placed by automatic annotation (unreviewed entries).

Sub-pathway: L-homocysteine from O-succinyl-L-homoserine
Step 1 of 1. Genes: metZ (NN4_79380, A0A511MS64)
  O-succinyl-L-homoserine + hydrogen sulfide = L-homocysteine + succinate [RHEA:27826]

Sub-pathway: L-homoserine from L-aspartate
Step 1 of 3: aspartate kinase (EC 2.7.2.4). Genes: ask (NN4_35690, A0A511MEG4)
  L-aspartate + ATP = 4-phospho-L-aspartate + ADP [RHEA:23776]
Step 2 of 3: aspartate-semialdehyde dehydrogenase (EC 1.2.1.11). Genes: asd (NN4_35680, A0A511MEP2)
  L-aspartate 4-semialdehyde + phosphate + NADP(+) = 4-phospho-L-aspartate + NADPH + H(+) [RHEA:24284]
Step 3 of 3: homoserine dehydrogenase (EC 1.1.1.3). Genes: NN4_66360 (A0A511MPP5)
  L-homoserine + NAD(+) = L-aspartate 4-semialdehyde + NADH + H(+) [RHEA:15757]
  L-homoserine + NADP(+) = L-aspartate 4-semialdehyde + NADPH + H(+) [RHEA:15761]

Sub-pathway: L-methionine from L-homocysteine (MetE route)
Step 1 of 1: 5-methyltetrahydropteroyltriglutamate--homocysteine S-methyltransferase (EC 2.1.1.14). Genes: metE (NN4_67180, A0A511MNL0)
  5-methyltetrahydropteroyltri-L-glutamate + L-homocysteine = tetrahydropteroyltri-L-glutamate + L-methionine [RHEA:21196]

Sub-pathway: L-methionine from L-homocysteine (MetH route)
Step 1 of 1: methionine synthase (EC 2.1.1.13). Genes: metH (NN4_84690, A0A511MTP8)
  (6S)-5-methyl-5,6,7,8-tetrahydrofolate + L-homocysteine = (6S)-5,6,7,8-tetrahydrofolate + L-methionine [RHEA:11172]

Sub-pathway: O-acetyl-L-homoserine from L-homoserine
Step 1 of 1: homoserine O-acetyltransferase (EC 2.3.1.31). Genes: metX (NN4_16910, A0A511M956)
  L-homoserine + acetyl-CoA = O-acetyl-L-homoserine + CoA [RHEA:13701]

Not placed at a step:
Other members. Genes: metE (NN4_80880, A0A511MSL6)

Pathway: L-methionine biosynthesis via de novo pathway (amino-acid biosynthesis) in Nocardia ninae NBRC 108245.
